# Lipid metabolism > galactolipid and sulfolipid biosynthesis > phosphatidate phosphatase

Organism: Zea mays
Source: MapMan bin assignment (PLAZA 5.0)

Genes assigned to this bin (2):
- LOC100279857 (Phosphatidate phosphatase PAH1)
- LOC103652775 (phosphatidate phosphatase PAH2)

Identifier: 5.3.1
Parent bin: Lipid metabolism > galactolipid and sulfolipid biosynthesis
